Organism: Vaccinium macrocarpon
Source: MapMan bin assignment (PLAZA 5.0)

Genes assigned to this bin (1):
- vmacro05469

MapMan bin: Carbohydrate metabolism > starch metabolism > biosynthesis > starch synthase activities > starch synthase (SS5)
Identifier: 3.2.2.4.5
Parent bin: Carbohydrate metabolism > starch metabolism > biosynthesis > starch synthase activities
